Organism: Homo sapiens

Components:
1. CCKBR (Gastrin/cholecystokinin type B receptor, UniProt P32239)
2. GMCL1 (Germ cell-less protein-like 1, UniProt Q96IK5)

hu.MAP: huMAP3_02213.1
Evidence: machine learning method evidence used in automatic assertion (ECO:0008004)

Complex: Predicted complex CCKBR-GMCL1
Complex Portal accession: CPX-14341